A KEGG organism pathway
Organism: Methylotenera versatilis (Prokaryotes > Bacteria > Betaproteobacteria > Methylotenera)
Genes are placed on KEGG's reference pathway by orthology. The organism may not use every step.

[Genes]
  M301_0014: type I secretion membrane fusion protein, HlyD family [K11003]
  M301_0008: ABC transporter related protein [K11004]
  M301_0015: type I secretion outer membrane protein, TolC family [K12340]
  M301_2728: type I secretion outer membrane protein, TolC family [K12340]
  M301_0969: Antimicrobial peptide resistance and lipid A acylation PagP [K12973; EC 2.3.1.251]

This pathway is Pertussis - Methylotenera versatilis.
KEGG pathway meh05133
Class: Human Diseases > Infectious disease: bacterial
